AGORA2 Mitsuokella jalaludinii ERR1022286: Exchange/demand reaction
Organism: Mitsuokella jalaludinii ERR1022286
130 reactions and 107 genes.
Reactions are grouped by the subsystem they have in other AGORA2 strains.

reaction | equation | compartment | EC | gene rule | PMID
Demand for ATP, Cytosolic | ATP + H2O → ADP + H+ + phosphate | cytoplasm | - | - | -
DNA replication | → DNA replication | cytoplasm | - | unknown gene and ERR1022286.contigs.RAST.CDS.2087 and ERR1022286.contigs.RAST.CDS.186 and ERR1022286.contigs.RAST.CDS.450 and unknown gene and ERR1022286.contigs.RAST.CDS.1087 and ERR1022286.contigs.RAST.CDS.224 and ERR1022286.contigs.RAST.CDS.203 and ERR1022286.contigs.RAST.CDS.1082 and unknown gene and ERR1022286.contigs.RAST.CDS.1081 and ERR1022286.contigs.RAST.CDS.830 and unknown gene and ERR1022286.contigs.RAST.CDS.56 and ERR1022286.contigs.RAST.CDS.810 and ERR1022286.contigs.RAST.CDS.2133 and (ERR1022286.contigs.RAST.CDS.187 or ERR1022286.contigs.RAST.CDS.2131 or ERR1022286.contigs.RAST.CDS.372) and unknown gene and ERR1022286.contigs.RAST.CDS.2199 and ERR1022286.contigs.RAST.CDS.1354 and (ERR1022286.contigs.RAST.CDS.1284 or ERR1022286.contigs.RAST.CDS.546) and ERR1022286.contigs.RAST.CDS.1355 and ERR1022286.contigs.RAST.CDS.2072 | -
Protein biosynthesis | → Protein biosynthesis | cytoplasm | - | ERR1022286.contigs.RAST.CDS.1479 and ERR1022286.contigs.RAST.CDS.1833 and ERR1022286.contigs.RAST.CDS.927 and ERR1022286.contigs.RAST.CDS.809 and ERR1022286.contigs.RAST.CDS.827 and unknown gene and ERR1022286.contigs.RAST.CDS.346 and ERR1022286.contigs.RAST.CDS.2158 and ERR1022286.contigs.RAST.CDS.1821 and ERR1022286.contigs.RAST.CDS.479 and ERR1022286.contigs.RAST.CDS.615 and ERR1022286.contigs.RAST.CDS.1828 and ERR1022286.contigs.RAST.CDS.1478 and ERR1022286.contigs.RAST.CDS.1805 and ERR1022286.contigs.RAST.CDS.1829 and ERR1022286.contigs.RAST.CDS.1835 and ERR1022286.contigs.RAST.CDS.1477 and ERR1022286.contigs.RAST.CDS.829 and ERR1022286.contigs.RAST.CDS.1810 and ERR1022286.contigs.RAST.CDS.1734 and ERR1022286.contigs.RAST.CDS.2204 and ERR1022286.contigs.RAST.CDS.1819 and ERR1022286.contigs.RAST.CDS.441 and ERR1022286.contigs.RAST.CDS.2007 and ERR1022286.contigs.RAST.CDS.1585 and ERR1022286.contigs.RAST.CDS.1809 and ERR1022286.contigs.RAST.CDS.1898 and ERR1022286.contigs.RAST.CDS.1824 and unknown gene and ERR1022286.contigs.RAST.CDS.1826 and ERR1022286.contigs.RAST.CDS.274 and ERR1022286.contigs.RAST.CDS.1836 and ERR1022286.contigs.RAST.CDS.1080 and ERR1022286.contigs.RAST.CDS.1817 and ERR1022286.contigs.RAST.CDS.424 and ERR1022286.contigs.RAST.CDS.478 and ERR1022286.contigs.RAST.CDS.1823 and ERR1022286.contigs.RAST.CDS.1521 and ERR1022286.contigs.RAST.CDS.1811 and ERR1022286.contigs.RAST.CDS.1483 and ERR1022286.contigs.RAST.CDS.1806 and ERR1022286.contigs.RAST.CDS.1814 and ERR1022286.contigs.RAST.CDS.476 and ERR1022286.contigs.RAST.CDS.1552 and ERR1022286.contigs.RAST.CDS.1899 and ERR1022286.contigs.RAST.CDS.1812 and ERR1022286.contigs.RAST.CDS.1827 and ERR1022286.contigs.RAST.CDS.811 and ERR1022286.contigs.RAST.CDS.1305 and ERR1022286.contigs.RAST.CDS.2195 and ERR1022286.contigs.RAST.CDS.694 and ERR1022286.contigs.RAST.CDS.2194 and ERR1022286.contigs.RAST.CDS.1208 and ERR1022286.contigs.RAST.CDS.1627 and ERR1022286.contigs.RAST.CDS.1263 and ERR1022286.contigs.RAST.CDS.828 and ERR1022286.contigs.RAST.CDS.2023 and ERR1022286.contigs.RAST.CDS.2226 and ERR1022286.contigs.RAST.CDS.1820 and ERR1022286.contigs.RAST.CDS.1822 and ERR1022286.contigs.RAST.CDS.1838 and ERR1022286.contigs.RAST.CDS.2067 and ERR1022286.contigs.RAST.CDS.1520 and ERR1022286.contigs.RAST.CDS.1815 and ERR1022286.contigs.RAST.CDS.2077 and ERR1022286.contigs.RAST.CDS.1834 and ERR1022286.contigs.RAST.CDS.1816 and ERR1022286.contigs.RAST.CDS.1747 and ERR1022286.contigs.RAST.CDS.616 and ERR1022286.contigs.RAST.CDS.1813 and ERR1022286.contigs.RAST.CDS.1825 and ERR1022286.contigs.RAST.CDS.1210 and ERR1022286.contigs.RAST.CDS.1571 and ERR1022286.contigs.RAST.CDS.1359 and ERR1022286.contigs.RAST.CDS.1913 and ERR1022286.contigs.RAST.CDS.1818 and (ERR1022286.contigs.RAST.CDS.1182 or ERR1022286.contigs.RAST.CDS.781) | -
RNA transcription | → RNA transcription | cytoplasm | - | ERR1022286.contigs.RAST.CDS.1475 and unknown genes and ERR1022286.contigs.RAST.CDS.1632 and ERR1022286.contigs.RAST.CDS.1079 and ERR1022286.contigs.RAST.CDS.935 and ERR1022286.contigs.RAST.CDS.1172 and unknown gene and ERR1022286.contigs.RAST.CDS.1837 and ERR1022286.contigs.RAST.CDS.1259 and unknown gene and (ERR1022286.contigs.RAST.CDS.2200 or ERR1022286.contigs.RAST.CDS.568) and ERR1022286.contigs.RAST.CDS.1474 | -
Boundary reactions, cytoplasm, leaves the system: 2-(Hydroxymethyl)phenol; 4-Hydroxy-benzyl alcohol; 5-deoxyribose; Hydroquinone; Biotin.
Boundary reactions, extracellular, both ways: meso-2,6-Diaminoheptanedioate; Acetate; N-acetyl-D-glucosamine; 2-Oxoglutarate; L-alanine; L-alanyl-L-aspartate; L-alanyl-L-glutamine; L-alanyl-L-glutamate; L-alanylglycine; L-alanyl-L-histidine; L-alanyl-L-leucine; L-alanyl-L-threonine; Allantoin; L-arabinose; Arbutin; L-asparagine; (R)-3-hydroxybutyrate; Biotin; benzoate; Benzamide; calcium(2+); Cadmium; cellobiose; L-cysteinylglycine; Choline; Citrate; Chloride; Carbon dioxide; Co2+; cytosine; Cu2+; Dextrin; 2-deoxy-D-ribose; Fe2+; Fe3+; Folate; Formate; D-Fructose; Fumarate; D-Galactose; galactitol; D-Glucosamine; D-glucose; L-glutamine; L-glutamate; Glycine; Glycyl-L-asparagine; Glycyl-L-aspartate; Glycerol; Gly-Cys; Glycyl-L-glutamine; Glycyl-L-glutamate; Glycylleucine; Glycyl-L-methionine; Glycylphenylalanine; Glycylproline; Glycyl-L-tyrosine; proton; Water; Hg2+; Hypoxanthine; L-isoleucine; myo-inositol; potassium; D-lactate; L-lactate; Lactose; L-leucine; L-lysine; L-malate; Maltose; D-Mannose; mannotriose (beta-1,4); Melibiose; D-Methionine; L-methionine; L-methionyl-L-alanine; L-methionine-R-sulfoxide; L-Methionine Sulfoxide; magnesium; Mn2+; D-Mannitol; Menaquinone 7; Sodium; Ammonium; NMN; Nitrite; Nitrate; O2; octadecanoate (n-C18:0); Lead; L-phenylalanine; Protoheme; hydrogenphosphate; (R)-Pantothenate; Diphosphate; L-proline; Putrescine; Raffinose; D-ribose; Salicin; D-glucitol; L-serine; Siroheme; sulfate; Spermidine; starch, structure 1 (1,6-{7[1,4-Glc], 4[1,4-Glc]}); starch, structure 2 (1,6-{2[1,4-Glc], [1,4-Glc]}); Succinate; Sucrose; Thiamin; Trehalose; L-tryptophan; tetradecanoate (n-C14:0); L-tyrosine; uracil; L-valine; Xanthine; aldehydo-D-xylose; Zinc.
Boundary reactions, cytoplasm, both ways: Produced biomass.